Chloroalkane and chloroalkene degradation - Salegentibacter mishustinae
KEGG pathway smis00625
Organism: Salegentibacter mishustinae (Prokaryotes > Bacteria > Bacteroidota > Salegentibacter)
Derived from the reference map by orthology, which does not show that the pathway is active here.
Class: Metabolism > Xenobiotics biodegradation and metabolism

[Reactions]
* Chloroacetaldehyde => Chloroacetic acid. Chloroacetaldehyde + NAD+ + H2O <=> Chloroacetic acid + NADH + H+ (R05286, EC 1.2.1.3). Catalysed by aldehyde dehydrogenase (NAD+): LDL76_00215.
* Chloroacetic acid => Glycolate. Chloroacetic acid + H2O <=> Glycolate + Hydrochloric acid (R05287, EC 3.8.1.2). Catalysed by 2-haloacid dehalogenase: LDL76_12980.
* trans-3-Chloroallyl aldehyde => trans-3-Chloroacrylic acid. trans-3-Chloroallyl aldehyde + H2O <=> trans-3-Chloroacrylic acid + 2 H+ (R05237, EC 1.2.1.3). Catalysed by aldehyde dehydrogenase (NAD+): LDL76_00215.
* cis-3-Chloroallyl aldehyde => cis-3-Chloroacrylic acid. cis-3-Chloroallyl aldehyde + H2O <=> cis-3-Chloroacrylic acid + 2 H+ (R05238, EC 1.2.1.3). Catalysed by aldehyde dehydrogenase (NAD+): LDL76_00215.
